GMP biosynthesis in Streptomyces roseirectus

Class: Purine metabolism. Proteins placed by automatic annotation (unreviewed entries).

Sub-pathway: GMP from XMP (L-Gln route)
Step 1 of 1: GMP synthase (glutamine-hydrolyzing) (EC 6.3.5.2). Genes: guaA (IAG44_15485, A0A7H0ID28)
  XMP + L-glutamine + ATP + H2O = GMP + L-glutamate + AMP + diphosphate + 2 H(+) [RHEA:11680]
